# Spliceosome - Moniliophthora perniciosa
KEGG pathway mpr03040
Organism: Moniliophthora perniciosa (Eukaryotes > Fungi > Basidiomycetes > Agaricomycetes)
The steps and any description are KEGG's general ones. This genome's genes are matched to them by orthology.
Class: Genetic Information Processing > Transcription

[Genes]
MPER_07065: hypothetical protein [K12812; EC 5.6.2.7]
MPER_11346: hypothetical protein [K12815; EC 5.6.2.6]
MPER_15259: hypothetical protein [K12817]
MPER_04985: hypothetical protein [K12820; EC 5.6.2.6]
MPER_11522: hypothetical protein [K12821]
MPER_05804: hypothetical protein [K12823; EC 5.6.2.7]
MPER_11418: hypothetical protein [K11092]
MPER_05461: hypothetical protein [K11094]
MPER_01251: hypothetical protein [K12825]
MPER_08331: hypothetical protein [K12829]
MPER_13347: hypothetical protein [K12833]
MPER_15659: hypothetical protein [K12834]
MPER_09353: hypothetical protein [K12836]
MPER_14917: hypothetical protein [K12837]
MPER_06519: hypothetical protein [K12627]
MPER_08271: hypothetical protein [K12843]
MPER_06439: hypothetical protein [K09567; EC 5.2.1.8]
MPER_11526: hypothetical protein [K12849]
MPER_07626: hypothetical protein [K12852]
MPER_03657: hypothetical protein [K12860]
MPER_07995: hypothetical protein [K12862]
MPER_06644: hypothetical protein [K03283]
MPER_05348: hypothetical protein [K06063]
MPER_05819: hypothetical protein [K12867]
MPER_11029: hypothetical protein [K12868]
MPER_03304: hypothetical protein [K12869]
MPER_02754: hypothetical protein [K12870]
MPER_09646: hypothetical protein [K09564; EC 5.2.1.8]
MPER_06426: hypothetical protein [K12872]
MPER_00593: hypothetical protein [K13025; EC 5.6.2.7]
MPER_03721: hypothetical protein [K12876]
MPER_03224: hypothetical protein [K12877]
